Organism: Aquilegia oxysepala
Source: MapMan bin assignment (PLAZA 5.0)

Photoreceptor (1):
Aqoxy6G00326

Transcriptional regulator (2):
Aqoxy2G02426, Aqoxy7G02115

Regulatory protein (1):
Aqoxy7G00379

MapMan bin: External stimuli response > light > UV-B light
Identifier: 26.1.3
Parent bin: External stimuli response > light
Child terms with annotated genes: External stimuli response > light > UV-B light > photoreceptor (UVR8) (1); External stimuli response > light > UV-B light > transcriptional regulator (HY5) (2); External stimuli response > light > UV-B light > regulatory protein (RUP) (1)
